# Lipid metabolism > phytosterol biosynthesis > plant sterol pathway > sterol C-24 methyltransferase

Organism: Carpinus fangiana
Source: MapMan bin assignment (PLAZA 5.0)

Genes assigned to this bin (1):
- Cfa026157

Identifier: 5.5.1.1
Parent bin: Lipid metabolism > phytosterol biosynthesis > plant sterol pathway
